L-glutamine biosynthesis III

Organism: Dianthus caryophyllus
Source: CarnationCyc enzyme list, placed on PMN pathways by enzyme name (computationally predicted pathway/genome database)

Steps:
1. pyruvate + phosphate + ATP <=> H+ + phosphoenolpyruvate + AMP + diphosphate (EC 2.7.9.1; PYRUVATEORTHOPHOSPHATE-DIKINASE-RXN)
   enzyme: pyruvate phosphate dikinase, encoded by DCA43254
2. phosphoenolpyruvate + hydrogen carbonate => phosphate + oxaloacetate (EC 4.1.1.31; PEPCARBOX-RXN)
   enzyme: phosphoenolpyruvate carboxylase, encoded by DCA1713, DCA60075, DCA10992, DCA53632, DCA23327, DCA13340
3. acetyl-CoA + H2O + oxaloacetate => citrate + coenzyme A + H+ (EC 2.3.3.3, 2.3.3.16, 2.3.3.1; CITSYN-RXN)
   enzyme: citrate synthase, encoded by DCA18704, DCA38382, DCA55015, DCA39635, DCA27558, DCA12647, DCA12648, DCA15113, DCA15117
4. citrate <=> cis-aconitate + H2O (EC 4.2.1.3; ACONITATEDEHYDR-RXN)
   enzyme: aconitase, encoded by DCA35816, DCA7587, DCA53888
5. cis-aconitate + H2O <=> D-threo-isocitrate (EC 4.2.1.3; ACONITATEHYDR-RXN)
   enzyme: aconitase, encoded by DCA35816, DCA7587, DCA53888
6. D-threo-isocitrate + NADP+ <=> 2-oxoglutarate + CO2 + NADPH (EC 1.1.1.42; ISOCITDEH-RXN)
   enzyme: isocitrate dehydrogenase, encoded by DCA36710, DCA19241, DCA62420, DCA30499, DCA47152, DCA57540, DCA48762, DCA24137
7. NAD+ + D-threo-isocitrate => 2-oxoglutarate + NADH + CO2 (EC 1.1.1.286, 1.1.1.41; ISOCITRATE-DEHYDROGENASE-NAD+-RXN)
   enzyme: isocitrate dehydrogenase, encoded by DCA36710, DCA19241, DCA62420, DCA30499, DCA47152, DCA57540, DCA48762, DCA24137
   follows step 5
8. 2-oxoglutarate + L-glutamine + 2 reduced ferredoxin [iron-sulfur] cluster + 2 H+ => 2 L-glutamate + 2 oxidized ferredoxin [iron-sulfur] cluster (EC 1.4.7.1; GLUTAMATE-SYNTHASE-FERREDOXIN-RXN)
   enzyme: glutamate dehydrogenase (ferredoxin), encoded by DCA47564, DCA13054
   follows step 6
9. ammonium + L-glutamate + ATP => H+ + L-glutamine + ADP + phosphate (EC 6.3.1.2; GLUTAMINESYN-RXN)
   enzyme: glutamine synthetase, encoded by DCA43406, DCA36730, DCA35833, DCA55356, DCA6751, DCA45820, DCA10945, DCA48979

Genes (37): DCA43254, DCA1713, DCA60075, DCA10992, DCA53632, DCA23327, DCA13340, DCA18704, DCA38382, DCA55015, DCA39635, DCA27558, DCA12647, DCA12648, DCA15113, DCA15117, DCA35816, DCA7587, DCA53888, DCA36710, DCA19241, DCA62420, DCA30499, DCA47152, DCA57540, DCA48762, DCA24137, DCA47564, DCA13054, DCA43406, DCA36730, DCA35833, DCA55356, DCA6751, DCA45820, DCA10945, DCA48979

Identifier: PWY-6549
Synonyms: L-glutamine biosynthesis (nitrogen remobilization from senescing leaves); glutamine biosynthesis (nitrogen remobilization from senescing leaves)
Pathway class: L-glutamine Biosynthesis
Linked pathways: pyruvate -> alanine degradation III
Evidence in the reference record: experimental
References: PMID 20202167

Summary (from the reference record of this pathway):
General Background In plants, the protein levels in seeds influence seed survival in natural settings and help determine the seeds' nutritional value and processing properties when they are grown for human and animal consumption. A large fraction of this protein content may be derived from the remobilization of nitrogen from proteins in senescing leaves [PMID 11244107, 16690166, 17244043]. This nitrogen can be transported in the form of amino acids, prinicipally glutamine, through the phloem. Improving the efficiency of this process could lead to the production of seed-based crops with higher protein levels [PMID 20202167]. One of the enzymes in this pathway, pyruvate, orthodiphosphate dikinase (PPDK), plays a prominent role in photosynthesis in C4 plants such as Zea mays (maize), yet it is also expressed in C3 plants, such as Arabidopsis thaliana col. This pathway may help to explain the physiological function of PPDK in C3 plants [PMID 20202167]. Interestingly, in all plant species studied to date, both a cytosolic and a chloroplastic isoform of the PPDK enzyme are generated from alternative promoters upstream of the same chromosomal locus. Over-expression of the cytosolic form of this enzyme in Arabidopsis during senescence can lead to an increase in seed weight and seed nitrogen content indicating that this form of the enzyme may be important for nitrogen remobilization [PMID 20202167]. About This Pathway Portions of this pathway likely occurs in several subcellular compartments, notably, the cytosol, mitochondria, and chloroplast. The pyruvate that initally feeds into this pathway may be derived from the deamination of some amino acids, such as threonine, glycine, serine, alanine, and cysteine. Starting with pyruvate, after the sequential activities of cytosolic PPDK and PEP carboxylase, the oxaloacetate (OAA) produced can flow into the TCA cycle in the mitochondria where it can be converted to citrate. The citrate may be metabolized in the mitochondria or the cytosol by aconitase. The subsequent transformation of isocitrate into 2-oxoglutarate can be catalyzed by NAD+-dependent isocitrate dehydrogenase in the mitochondria [PMID 16527867] or by NADP+-dependent isocitrate dehydrogenase in the cytosol [PMID 20199623, 20202167]. In the chloroplast, this 2-oxoglutarate carbon skeleton can then be transformed into a nitrogen-transporting amino acid by the activities of glutamate synthase and glutamine synthase. The resulting L-glutamine can then be exported to seeds through the phloem [PMID 20202167].
